# Pyrimidine metabolism - Vibrio splendidus
KEGG pathway vsl00240
Organism: Vibrio splendidus (Prokaryotes > Bacteria > other Gammaproteobacteria > Vibrio)
Projected from a reference pathway through KEGG orthologs, so not all of it need apply to this organism.
Class: Metabolism > Nucleotide metabolism

[De novo pyrimidine biosynthesis, glutamine (+ PRPP) => UMP (module M00051, complete in this genome)]
Step 1: L-Glutamine => Carbamoyl phosphate. 2 ATP + L-Glutamine + HCO3- + H2O <=> 2 ADP + Orthophosphate + L-Glutamate + Carbamoyl phosphate (R00575, EC 6.3.5.5). Catalysed by carbamoyl-phosphate synthase large subunit: carB (LTQ54_06410); carbamoyl-phosphate synthase small subunit: carA (LTQ54_06415).
Step 2: Carbamoyl phosphate => N-Carbamoyl-L-aspartate. Carbamoyl phosphate + L-Aspartate <=> Orthophosphate + N-Carbamoyl-L-aspartate (R01397, EC 2.1.3.2). Catalysed by aspartate carbamoyltransferase catalytic subunit: pyrB (LTQ54_09795), pyrB (LTQ54_10700); aspartate carbamoyltransferase regulatory subunit: pyrI (LTQ54_09790), pyrI (LTQ54_10695).
Step 3: N-Carbamoyl-L-aspartate <=> (S)-Dihydroorotate. (S)-Dihydroorotate + H2O <=> N-Carbamoyl-L-aspartate (R01993, EC 3.5.2.3). Catalysed by dihydroorotase: pyrC (LTQ54_18675).
Step 4: (S)-Dihydroorotate <=> Orotate. (S)-Dihydroorotate + Quinone <=> Orotate + Hydroquinone (R01868, EC 1.3.5.2). Catalysed by dihydroorotate dehydrogenase: pyrD (LTQ54_00150).
Step 5: Orotate + 5-Phospho-alpha-D-ribose 1-diphosphate <=> Orotidine 5'-phosphate. Orotidine 5'-phosphate + Diphosphate <=> Orotate + 5-Phospho-alpha-D-ribose 1-diphosphate (R01870, EC 2.4.2.10). Catalysed by orotate phosphoribosyltransferase: pyrE (LTQ54_07950).
Step 6: Orotidine 5'-phosphate => UMP. Orotidine 5'-phosphate <=> UMP + CO2 (R00965, EC 4.1.1.23). Catalysed by orotidine-5'-phosphate decarboxylase: pyrF (LTQ54_03425).

[Pyrimidine ribonucleotide biosynthesis, UMP => UDP/UTP,CDP/CTP (module M00052, complete in this genome)]
Step 1: UMP <=> UDP. ATP + UMP <=> ADP + UDP (R00158, EC 2.7.4.22). Catalysed by uridylate kinase: pyrH (LTQ54_12550).
Step 2: UDP <=> UTP. ATP + UDP <=> ADP + UTP (R00156, EC 2.7.4.6). Catalysed by nucleoside-diphosphate kinase: ndk (LTQ54_05765).
Step 3: UTP => CTP. ATP + UTP + Ammonia <=> ADP + Orthophosphate + CTP (R00571, EC 6.3.4.2). Catalysed by CTP synthase: LTQ54_11215. Alternatively: ATP + UTP + L-Glutamine + H2O <=> ADP + Orthophosphate + CTP + L-Glutamate (R00573, EC 6.3.4.2). Catalysed by CTP synthase: LTQ54_11215.
Step 4: CTP <=> CDP. ATP + CDP <=> ADP + CTP (R00570, EC 2.7.4.6). Catalysed by nucleoside-diphosphate kinase: ndk.

[Deoxyribonucleotide biosynthesis, ADP/GDP/CDP/UDP => dATP/dGTP/dCTP/dUTP (module M00053, complete in this genome)]
Step 1: ADP => dADP. dADP + Thioredoxin disulfide + H2O <=> Thioredoxin + ADP (R02017, EC 1.17.4.1). Catalysed by ribonucleoside-diphosphate reductase alpha chain: nrdA (LTQ54_14875); ribonucleoside-diphosphate reductase beta chain: nrdB (LTQ54_14870).
Step 2: dADP => dATP. ATP + dADP <=> ADP + dATP (R01137, EC 2.7.4.6). Catalysed by nucleoside-diphosphate kinase: ndk.
Step 3: New starting compound: GDP => dGDP. dGDP + Thioredoxin disulfide + H2O <=> GDP + Thioredoxin (R02019, EC 1.17.4.1). Catalysed by ribonucleoside-diphosphate reductase alpha chain: nrdA; ribonucleoside-diphosphate reductase beta chain: nrdB.
Step 4: dGDP => dGTP. ATP + dGDP <=> ADP + dGTP (R01857, EC 2.7.4.6). Catalysed by nucleoside-diphosphate kinase: ndk.
Step 5: New starting compound: CDP => dCDP. dCDP + Thioredoxin disulfide + H2O <=> Thioredoxin + CDP (R02024, EC 1.17.4.1). Catalysed by ribonucleoside-diphosphate reductase alpha chain: nrdA; ribonucleoside-diphosphate reductase beta chain: nrdB.
Step 6: dCDP <=> dCTP. ATP + dCDP <=> ADP + dCTP (R02326, EC 2.7.4.6). Catalysed by nucleoside-diphosphate kinase: ndk.
Step 7: New starting compound: UDP => dUDP. dUDP + Thioredoxin disulfide + H2O <=> Thioredoxin + UDP (R02018, EC 1.17.4.1). Catalysed by ribonucleoside-diphosphate reductase alpha chain: nrdA; ribonucleoside-diphosphate reductase beta chain: nrdB.
Step 8: dUDP <=> dUTP. ATP + dUDP <=> ADP + dUTP (R02331, EC 2.7.4.6). Catalysed by nucleoside-diphosphate kinase: ndk.

[Pyrimidine deoxyribonucleotide biosynthesis, UDP => dTTP (module M00938, partly present)]
Step 1: UDP => dUDP. Reaction R02018 (nrdA, nrdB), as in step 7 of module M00053.
Step 2: dUDP <=> dUTP. Reaction R02331 (ndk), as in step 8 of module M00053.
Step 3: dUTP => dUMP. Reaction R02100. No gene is listed for this step.
Step 4: dUMP => dTMP. dUMP + 5,10-Methylenetetrahydrofolate <=> Dihydrofolate + dTMP (R02101, EC 2.1.1.45). Catalysed by thymidylate synthase: LTQ54_06175.
Step 5: dTMP => dTDP. ATP + dTMP <=> ADP + dTDP (R02094, EC 2.7.4.9). Catalysed by dTMP kinase: tmk (LTQ54_13905).
Step 6: dTDP <=> dTTP. ATP + dTDP <=> ADP + dTTP (R02093, EC 2.7.4.6). Catalysed by nucleoside-diphosphate kinase: ndk.

[Further reactions]
Uracil => UMP. UMP + Diphosphate <=> Uracil + 5-Phospho-alpha-D-ribose 1-diphosphate (R00966, EC 2.4.2.9). Catalysed by uracil phosphoribosyltransferase: upp (LTQ54_12705).
UMP => Uridine. UMP + H2O <=> Uridine + Orthophosphate (R00963, EC 3.1.3.5, 3.1.3.-). Catalysed by 5'-nucleotidase: LTQ54_21050; 5'/3'-nucleotidase: surE (LTQ54_11245); pyrimidine 5'-nucleotidase: yjjG (LTQ54_22245); 5'-nucleotidase / UDP-sugar diphosphatase: ushA (LTQ54_05000), ushA (LTQ54_05450).
Uridine => UMP. ATP + Uridine <=> ADP + UMP (R00964, EC 2.7.1.48). Catalysed by uridine kinase: udk (LTQ54_13815).
UMP => Uracil. UMP + H2O <=> Uracil + D-Ribose 5-phosphate (R12955, EC 3.2.2.10). Catalysed by pyrimidine/purine-5'-nucleotide nucleosidase: ppnN (LTQ54_12345).
Uridine => UMP. UTP + Uridine <=> UDP + UMP (R00967). Catalysed by uridine kinase: udk.
Uridine => UMP. GTP + Uridine <=> GDP + UMP (R00968, EC 2.7.1.48). Catalysed by uridine kinase: udk.
Uridine => UMP. ITP + Uridine <=> IDP + UMP (R00970). Catalysed by uridine kinase: udk.
Uridine <=> Uracil. Uridine + Orthophosphate <=> Uracil + alpha-D-Ribose 1-phosphate (R01876, EC 2.4.2.2, 2.4.2.3). Catalysed by uridine phosphorylase: LTQ54_01965, udp (LTQ54_03565); purine/pyrimidine-nucleoside phosphorylase: LTQ54_17355.
Uridine => UMP. dGTP + Uridine <=> dGDP + UMP (R01880). Catalysed by uridine kinase: udk.
Uridine => UMP. dTTP + Uridine <=> dTDP + UMP (R02097). Catalysed by uridine kinase: udk.
Uridine => UMP. dCTP + Uridine <=> dCDP + UMP (R02327). Catalysed by uridine kinase: udk.
Uridine => UMP. dUTP + Uridine <=> dUDP + UMP (R02332). Catalysed by uridine kinase: udk.
dUMP => dUDP. ATP + dUMP <=> ADP + dUDP (R02098, EC 2.7.4.9). Catalysed by dTMP kinase: tmk.
dUMP => Deoxyuridine. dUMP + H2O <=> Deoxyuridine + Orthophosphate (R02102, EC 3.1.3.5, 3.1.3.89, 3.1.3.-). Catalysed by 5'-nucleotidase: LTQ54_21050; 5'/3'-nucleotidase: surE; 5'-deoxynucleotidase: yfbR (LTQ54_04295); pyrimidine 5'-nucleotidase: yjjG; 5'-nucleotidase / UDP-sugar diphosphatase: ushA.
Deoxyuridine => dUMP. ATP + Deoxyuridine <=> ADP + dUMP (R02099, EC 2.7.1.21). Catalysed by thymidine kinase: LTQ54_03100.
Deoxyuridine <=> Uracil. Deoxyuridine + Orthophosphate <=> Uracil + 2-Deoxy-D-ribose 1-phosphate (R02484, EC 2.4.2.3, 2.4.2.4). Catalysed by uridine phosphorylase: LTQ54_01965, udp; thymidine phosphorylase: deoA (LTQ54_11870).
dTMP => Thymidine. dTMP + H2O <=> Thymidine + Orthophosphate (R01569, EC 3.1.3.5, 3.1.3.89, 3.1.3.-). Catalysed by 5'-nucleotidase: LTQ54_21050; 5'/3'-nucleotidase: surE; 5'-deoxynucleotidase: yfbR; pyrimidine 5'-nucleotidase: yjjG; 5'-nucleotidase / UDP-sugar diphosphatase: ushA.
Thymidine => dTMP. ATP + Thymidine <=> ADP + dTMP (R01567, EC 2.7.1.21). Catalysed by thymidine kinase: LTQ54_03100.
dTMP => Thymine. dTMP + H2O <=> Thymine + 2-Deoxy-D-ribose 1-phosphate (R12956, EC 3.2.2.10). Catalysed by pyrimidine/purine-5'-nucleotide nucleosidase: ppnN.
Thymidine <=> Thymine + 2-Deoxy-D-ribose 1-phosphate. Thymidine + Orthophosphate <=> Thymine + 2-Deoxy-D-ribose 1-phosphate (R01570, EC 2.4.2.2, 2.4.2.4). Catalysed by thymidine phosphorylase: deoA; purine/pyrimidine-nucleoside phosphorylase: LTQ54_17355.
dTTP => dTMP. dTTP + H2O <=> dTMP + Diphosphate (R11323, EC 3.6.1.9, 3.6.1.-). Catalysed by nucleoside triphosphate diphosphatase: mazG (LTQ54_11210); nucleoside triphosphate pyrophosphatase: LTQ54_06990.
UTP => UMP. UTP + H2O <=> UMP + Diphosphate (R00662, EC 3.6.1.9, 3.6.1.-). Catalysed by nucleoside triphosphate diphosphatase: mazG; nucleoside triphosphate pyrophosphatase: LTQ54_06990; UTP pyrophosphatase: LTQ54_01505.
UTP => dUTP. UTP + Formate <=> dUTP + CO2 + H2O (R11635, EC 1.1.98.6). Catalysed by ribonucleoside-triphosphate reductase (formate): nrdD (LTQ54_20630).
CTP => CMP. CTP + H2O <=> CMP + Diphosphate (R00515, EC 3.6.1.9, 3.6.1.-). Catalysed by nucleoside triphosphate diphosphatase: mazG; nucleoside triphosphate pyrophosphatase: LTQ54_06990.
CMP => Cytosine. CMP + H2O <=> Cytosine + D-Ribose 5-phosphate (R00510, EC 3.2.2.10). Catalysed by pyrimidine/purine-5'-nucleotide nucleosidase: ppnN.
Cytosine => Uracil. Cytosine + H2O <=> Uracil + Ammonia (R00974, EC 3.5.4.1). Catalysed by cytosine/creatinine deaminase: LTQ54_22860.
Cytosine <=> Cytidine. Cytidine + Orthophosphate <=> Cytosine + alpha-D-Ribose 1-phosphate (R02296, EC 2.4.2.2). Catalysed by purine/pyrimidine-nucleoside phosphorylase: LTQ54_17355.
Cytidine => CMP. ATP + Cytidine <=> ADP + CMP (R00513, EC 2.7.1.48). Catalysed by uridine kinase: udk.
CMP => Cytidine. CMP + H2O <=> Cytidine + Orthophosphate (R00511, EC 3.1.3.5, 3.1.3.-). Catalysed by 5'-nucleotidase: LTQ54_21050; 5'/3'-nucleotidase: surE; pyrimidine 5'-nucleotidase: yjjG; 5'-nucleotidase / UDP-sugar diphosphatase: ushA.
Cytidine => CMP. UTP + Cytidine <=> UDP + CMP (R00516). Catalysed by uridine kinase: udk.
CMP <=> CDP. ATP + CMP <=> ADP + CDP (R00512, EC 2.7.4.25). Catalysed by CMP/dCMP kinase: cmk (LTQ54_03450).
dCMP => dUMP. dCMP + H2O <=> dUMP + Ammonia (R01663, EC 3.5.4.12). Catalysed by dCMP deaminase: LTQ54_19025.
dCMP => Deoxycytidine. dCMP + H2O <=> Deoxycytidine + Orthophosphate (R01664, EC 3.1.3.5, 3.1.3.89, 3.1.3.-). Catalysed by 5'-nucleotidase: LTQ54_21050; 5'/3'-nucleotidase: surE; 5'-deoxynucleotidase: yfbR; pyrimidine 5'-nucleotidase: yjjG; 5'-nucleotidase / UDP-sugar diphosphatase: ushA.
dCMP <=> dCDP. ATP + dCMP <=> ADP + dCDP (R01665, EC 2.7.4.25). Catalysed by CMP/dCMP kinase: cmk.
2'-Deoxy-5-hydroxymethylcytidine-5'-diphosphate => 2'-Deoxy-5-hydroxymethylcytidine-5'-triphosphate. 2'-Deoxy-5-hydroxymethylcytidine-5'-diphosphate + ATP <=> 2'-Deoxy-5-hydroxymethylcytidine-5'-triphosphate + ADP (R00139, EC 2.7.4.6). Catalysed by nucleoside-diphosphate kinase: ndk.
Deoxycytidine => Deoxyuridine. Deoxycytidine + H2O <=> Deoxyuridine + Ammonia (R02485, EC 3.5.4.5). Catalysed by cytidine deaminase: cdd (LTQ54_01800).
Cytidine => CMP. GTP + Cytidine <=> GDP + CMP (R00517, EC 2.7.1.48). Catalysed by uridine kinase: udk.
Cytidine => CMP. dATP + Cytidine <=> dADP + CMP (R01548). Catalysed by uridine kinase: udk.
Cytidine => Uridine. Cytidine + H2O <=> Uridine + Ammonia (R01878, EC 3.5.4.5). Catalysed by cytidine deaminase: cdd.
Cytidine => CMP. dGTP + Cytidine <=> dGDP + CMP (R02091). Catalysed by uridine kinase: udk.
Cytidine => CMP. dCTP + Cytidine <=> dCDP + CMP (R02371). Catalysed by uridine kinase: udk.
Cytidine => CMP. dUTP + Cytidine <=> dUDP + CMP (R02372). Catalysed by uridine kinase: udk.
CTP => dCTP. CTP + Formate <=> dCTP + CO2 + H2O (R11636, EC 1.1.98.6). Catalysed by ribonucleoside-triphosphate reductase (formate): nrdD.
5-Methylcytosine => Thymine. 5-Methylcytosine + H2O <=> Thymine + Ammonia (R01411, EC 3.5.4.1). Catalysed by cytosine/creatinine deaminase: LTQ54_22860.
2',3'-Cyclic UMP => 3'-UMP. 2',3'-Cyclic UMP + H2O <=> 3'-UMP (R03538, EC 3.1.4.16). Catalysed by 2',3'-cyclic-nucleotide 2'-phosphodiesterase / 3'-nucleotidase: LTQ54_10460, LTQ54_23180.
3'-UMP => Uridine. 3'-UMP + H2O <=> Uridine + Orthophosphate (R01877, EC 3.1.3.6). Catalysed by 2',3'-cyclic-nucleotide 2'-phosphodiesterase / 3'-nucleotidase: LTQ54_10460, LTQ54_23180; 5'/3'-nucleotidase: surE.
2',3'-Cyclic CMP => 3'-CMP. 2',3'-Cyclic CMP + H2O <=> 3'-CMP (R03929, EC 3.1.4.16). Catalysed by 2',3'-cyclic-nucleotide 2'-phosphodiesterase / 3'-nucleotidase: LTQ54_10460, LTQ54_23180.
3'-CMP => Cytidine. 3'-CMP + H2O <=> Cytidine + Orthophosphate (R02370, EC 3.1.3.6). Catalysed by 2',3'-cyclic-nucleotide 2'-phosphodiesterase / 3'-nucleotidase: LTQ54_10460, LTQ54_23180; 5'/3'-nucleotidase: surE.

[Modules complete in this genome]
De novo pyrimidine biosynthesis, glutamine (+ PRPP) => UMP (M00051)
Pyrimidine ribonucleotide biosynthesis, UMP => UDP/UTP,CDP/CTP (M00052)
Deoxyribonucleotide biosynthesis, ADP/GDP/CDP/UDP => dATP/dGTP/dCTP/dUTP (M00053)
